A KEGG organism pathway
Organism: Nitrogeniibacter mangrovi (Prokaryotes > Bacteria > Betaproteobacteria > Nitrogeniibacter)
Derived from the reference map by orthology, which does not show that the pathway is active here.

## Reactions
  UDP-glucose <=> UDP-glucuronate. UDP-glucose + H2O + 2 NAD+ <=> UDP-glucuronate + 2 NADH + 2 H+ (R00286, EC 1.1.1.22). Catalysed by UDPglucose 6-dehydrogenase: G3580_06875.
  D-Glucose 1-phosphate => UDP-glucose. UTP + D-Glucose 1-phosphate <=> Diphosphate + UDP-glucose (R00289, EC 2.7.7.9). Catalysed by UTP--glucose-1-phosphate uridylyltransferase: galU (G3580_10510).
  D-Ribulose 5-phosphate <=> D-Xylulose 5-phosphate (R01529, EC 5.1.3.1). Catalysed by ribulose-phosphate 3-epimerase: rpe (G3580_04990).
  D-Ribulose 1-phosphate <=> Glycerone phosphate + Glycolaldehyde (R12696, EC 4.1.2.17). Catalysed by L-fuculose-phosphate aldolase: G3580_16010.

Name of this pathway: Pentose and glucuronate interconversions - Nitrogeniibacter mangrovi
KEGG pathway azq00040
Class: Metabolism > Carbohydrate metabolism
